# Phosphatidylinositol signaling system - Leishmania enriettii
KEGG pathway lenr04070
Organism: Leishmania enriettii (Eukaryotes > Protists > Euglenozoa > Kinetoplasts)
The steps and any description are KEGG's general ones. This genome's genes are matched to them by orthology.
Class: Environmental Information Processing > Signal transduction

## Reactions
1D-myo-Inositol 3-phosphate => myo-Inositol. 1D-myo-Inositol 3-phosphate + H2O <=> myo-Inositol + Orthophosphate (R01187, EC 3.1.3.25). Catalysed by myo-inositol-1(or 4)-monophosphatase: CUR178_06121 (94173305).
myo-Inositol + CDP-diacylglycerol => 1-Phosphatidyl-D-myo-inositol. CDP-diacylglycerol + myo-Inositol <=> CMP + 1-Phosphatidyl-D-myo-inositol (R01802, EC 2.7.8.11). Catalysed by CDP-diacylglycerol--inositol 3-phosphatidyltransferase: CUR178_04019 (94171243).
1-Phosphatidyl-D-myo-inositol => 1,2-Diacyl-sn-glycerol + Inositol 1-phosphate. 1-Phosphatidyl-D-myo-inositol + H2O <=> Inositol 1-phosphate + 1,2-Diacyl-sn-glycerol (R03332, EC 3.1.4.11). Catalysed by phosphatidylinositol phospholipase C, delta: CUR178_03206 (94170452).
Inositol 1-phosphate => myo-Inositol. Inositol 1-phosphate + H2O <=> myo-Inositol + Orthophosphate (R01185, EC 3.1.3.25). Catalysed by myo-inositol-1(or 4)-monophosphatase: CUR178_06121.
1,2-Diacyl-sn-glycerol => Phosphatidate. ATP + 1,2-Diacyl-sn-glycerol <=> ADP + Phosphatidate (R02240, EC 2.7.1.107). Catalysed by diacylglycerol kinase (ATP): CUR178_01323 (94168605).
Phosphatidate => CDP-diacylglycerol. CTP + Phosphatidate <=> Diphosphate + CDP-diacylglycerol (R01799, EC 2.7.7.41). Catalysed by phosphatidate cytidylyltransferase: CUR178_03918 (94171154).
1-Phosphatidyl-D-myo-inositol => 1-Phosphatidyl-1D-myo-inositol 4-phosphate. ATP + 1-Phosphatidyl-D-myo-inositol <=> ADP + 1-Phosphatidyl-1D-myo-inositol 4-phosphate (R03361, EC 2.7.1.67). Catalysed by phosphatidylinositol 4-kinase A: CUR178_04209 (94171430); phosphatidylinositol 4-kinase B: CUR178_01654 (94168932).
1-Phosphatidyl-1D-myo-inositol 4-phosphate => 1-Phosphatidyl-D-myo-inositol 4,5-bisphosphate. ATP + 1-Phosphatidyl-1D-myo-inositol 4-phosphate <=> ADP + 1-Phosphatidyl-D-myo-inositol 4,5-bisphosphate (R03469, EC 2.7.1.68). Catalysed by 1-phosphatidylinositol-4-phosphate 5-kinase: CUR178_01604 (94168882).
1-Phosphatidyl-D-myo-inositol 4,5-bisphosphate => D-myo-Inositol 1,4,5-trisphosphate + 1,2-Diacyl-sn-glycerol. 1-Phosphatidyl-D-myo-inositol 4,5-bisphosphate + H2O <=> D-myo-Inositol 1,4,5-trisphosphate + 1,2-Diacyl-sn-glycerol (R03435, EC 3.1.4.11). Catalysed by phosphatidylinositol phospholipase C, delta: CUR178_03206.
D-myo-Inositol 1,4,5-trisphosphate => 1D-myo-Inositol 1,4-bisphosphate. D-myo-Inositol 1,4,5-trisphosphate + H2O <=> 1D-myo-Inositol 1,4-bisphosphate + Orthophosphate (R03394, EC 3.1.3.56). Catalysed by inositol polyphosphate 5-phosphatase INPP5A: CUR178_06932 (94174093).
myo-Inositol 4-phosphate => myo-Inositol. myo-Inositol 4-phosphate + H2O <=> myo-Inositol + Orthophosphate (R01186, EC 3.1.3.25). Catalysed by myo-inositol-1(or 4)-monophosphatase: CUR178_06121.
1D-myo-Inositol 1,3,4,5-tetrakisphosphate => 1D-myo-Inositol 1,3,4-trisphosphate. 1D-myo-Inositol 1,3,4,5-tetrakisphosphate + H2O <=> 1D-myo-Inositol 1,3,4-trisphosphate + Orthophosphate (R03430, EC 3.1.3.56). Catalysed by inositol polyphosphate 5-phosphatase INPP5A: CUR178_06932.
1-Diphosinositol pentakisphosphate => 1D-myo-Inositol 1,5-bis(diphosphate) 2,3,4,6-tetrakisphosphate. ATP + 1-Diphosinositol pentakisphosphate <=> ADP + 1D-myo-Inositol 1,5-bis(diphosphate) 2,3,4,6-tetrakisphosphate (R10548, EC 2.7.4.21). Catalysed by inositol-hexakisphosphate 5-kinase: CUR178_04727 (94171941).
Phytic acid => 5-PP-InsP5. ATP + Phytic acid <=> ADP + 5-PP-InsP5 (R09087, EC 2.7.4.21). Catalysed by inositol-hexakisphosphate 5-kinase: CUR178_04727.
1-Phosphatidyl-D-myo-inositol 4,5-bisphosphate => 1-Phosphatidyl-1D-myo-inositol 4-phosphate. 1-Phosphatidyl-D-myo-inositol 4,5-bisphosphate + H2O <=> 1-Phosphatidyl-1D-myo-inositol 4-phosphate + Orthophosphate (R04404, EC 3.1.3.36). Catalysed by inositol polyphosphate 5-phosphatase INPP5B/F: CUR178_06793 (94173959).
1-Phosphatidyl-D-myo-inositol => 1-Phosphatidyl-1D-myo-inositol 3-phosphate. ATP + 1-Phosphatidyl-D-myo-inositol <=> ADP + 1-Phosphatidyl-1D-myo-inositol 3-phosphate (R03362, EC 2.7.1.137). Catalysed by phosphatidylinositol 3-kinase: CUR178_05056 (94172261), CUR178_05888 (94173077).
1-Phosphatidyl-D-myo-inositol 4,5-bisphosphate => Phosphatidylinositol-3,4,5-trisphosphate. ATP + 1-Phosphatidyl-D-myo-inositol 4,5-bisphosphate <=> ADP + Phosphatidylinositol-3,4,5-trisphosphate (R04545, EC 2.7.1.153). Catalysed by phosphatidylinositol-4,5-bisphosphate 3-kinase catalytic subunit alpha/beta/delta: CUR178_04690 (94171905).
Phosphatidylinositol-3,4,5-trisphosphate => 1-Phosphatidyl-1D-myo-inositol 3,4-bisphosphate. Phosphatidylinositol-3,4,5-trisphosphate + H2O <=> 1-Phosphatidyl-1D-myo-inositol 3,4-bisphosphate + Orthophosphate (R09827, EC 3.1.3.36). Catalysed by inositol polyphosphate 5-phosphatase INPP5B/F: CUR178_06793.
1-Phosphatidyl-1D-myo-inositol 4-phosphate => 1,2-Diacyl-sn-glycerol + 1D-myo-Inositol 1,4-bisphosphate. 1-Phosphatidyl-1D-myo-inositol 4-phosphate + H2O <=> 1D-myo-Inositol 1,4-bisphosphate + 1,2-Diacyl-sn-glycerol (R10952, EC 3.1.4.11). Catalysed by phosphatidylinositol phospholipase C, delta: CUR178_03206.

## Other genes on the map
CUR178_01173 (94168458): calmodulin [K02183]
CUR178_04434 (94171652): calmodulin [K02183]
CUR178_07823 (94174970): calmodulin [K02183]
